Photosynthesis > calvin cycle > ribulose-1,5-bisphosphat carboxylase/oxygenase (RuBisCo) activity > RuBisCo assembly > assembly factor (RAF1)
Zostera marina, MapMan bin assignment (PLAZA 5.0)

Identifier: 1.2.1.2.5
Parent bin: Photosynthesis > calvin cycle > ribulose-1,5-bisphosphat carboxylase/oxygenase (RuBisCo) activity > RuBisCo assembly

Genes assigned to this bin (1):
- Zosma06g24660
